A KEGG organism pathway
Organism: Winmispira thermophila DSM 6192 (Prokaryotes > Bacteria > Spirochaetota > Winmispira)
Genes are placed on KEGG's reference pathway by orthology. The organism may not use every step.

## Reaction sequence 1
1) GDP-mannose => GDP-4-dehydro-6-deoxy-D-mannose. GDP-mannose <=> GDP-4-dehydro-6-deoxy-D-mannose + H2O (R00888, EC 4.2.1.47). Catalysed by GDPmannose 4,6-dehydratase: STHERM_c15740.
2) GDP-4-dehydro-6-deoxy-D-mannose => GDP-L-fucose. GDP-L-fucose + NADP+ <=> GDP-4-dehydro-6-deoxy-D-mannose + NADPH + H+ (R05692, EC 1.1.1.271). Catalysed by GDP-L-fucose synthase: STHERM_c15730.

## Reaction sequence 2 (genes listed for only part of it)
1) D-Fructose 6-phosphate <=> D-Mannose 6-phosphate. D-Mannose 6-phosphate <=> D-Fructose 6-phosphate (R00772, EC 5.3.1.8). Catalysed by mannose-6-phosphate isomerase: STHERM_c17490; mannose-1-phosphate guanylyltransferase / mannose-6-phosphate isomerase: STHERM_c01790.
2) D-Mannose 6-phosphate <=> D-Mannose 1-phosphate. Reaction R01818. No gene is listed for this step.
3) D-Mannose 1-phosphate => GDP-mannose. GTP + D-Mannose 1-phosphate <=> Diphosphate + GDP-mannose (R00885, EC 2.7.7.13). Catalysed by mannose-1-phosphate guanylyltransferase / mannose-6-phosphate isomerase: STHERM_c01790.

## Further reactions
D-Fructose => D-Fructose 6-phosphate. ATP + D-Fructose <=> ADP + D-Fructose 6-phosphate (R00760, EC 2.7.1.4). Catalysed by fructokinase: STHERM_c18040.
D-Fructose 6-phosphate => D-Fructose 1,6-bisphosphate. ATP + D-Fructose 6-phosphate <=> ADP + D-Fructose 1,6-bisphosphate (R00756, EC 2.7.1.11). Catalysed by 6-phosphofructokinase 1: STHERM_c02670; ATP-dependent phosphofructokinase / diphosphate-dependent phosphofructokinase: pfkA3 (STHERM_c00290), STHERM_c02570.
D-Fructose 6-phosphate <=> D-Fructose 1,6-bisphosphate. Diphosphate + D-Fructose 6-phosphate <=> Orthophosphate + D-Fructose 1,6-bisphosphate (R00764, EC 2.7.1.90). Catalysed by diphosphate-dependent phosphofructokinase: STHERM_c17480; ATP-dependent phosphofructokinase / diphosphate-dependent phosphofructokinase: pfkA3, STHERM_c02570.
D-Fructose 1,6-bisphosphate <=> D-Glyceraldehyde 3-phosphate. D-Fructose 1,6-bisphosphate <=> Glycerone phosphate + D-Glyceraldehyde 3-phosphate (R01068, EC 4.1.2.13). Catalysed by fructose-bisphosphate aldolase, class II: STHERM_c07850.
D-Glyceraldehyde 3-phosphate <=> Glycerone phosphate (R01015, EC 5.3.1.1). Catalysed by triosephosphate isomerase (TIM): STHERM_c09810.
D-Fructose 1-phosphate <=> Glycerone phosphate + D-Glyceraldehyde (R02568, EC 4.1.2.13). Catalysed by fructose-bisphosphate aldolase, class II: STHERM_c07850.
1,4-beta-D-Mannan => D-Mannose. 1,4-beta-D-Mannan + (n-1) H2O <=> n D-Mannose (R01332, EC 3.2.1.78). Catalysed by mannan endo-1,4-beta-mannosidase: STHERM_c12480.
L-Rhamnose <=> L-Rhamnulose (R02437, EC 5.3.1.14). Catalysed by L-rhamnose isomerase: STHERM_c08380.
alpha-D-Glucose <=> D-Fructose (R00878, EC 5.3.1.5). Catalysed by xylose isomerase: STHERM_c16290.
Sorbitol 6-phosphate <=> Sorbose 1-phosphate. Sorbitol 6-phosphate + NADP+ <=> Sorbose 1-phosphate + NADPH + H+ (R03234, EC 1.1.1.-). Catalysed by L-sorbose 1-phosphate reductase: STHERM_c08290.
Sorbitol 6-phosphate <=> D-Fructose 6-phosphate. Sorbitol 6-phosphate + NAD+ <=> D-Fructose 6-phosphate + NADH + H+ (R07133, EC 1.1.1.140). Catalysed by sorbitol-6-phosphate 2-dehydrogenase: STHERM_c08270.

## Compounds on the reference map, across all species
D-Fructose 6-phosphate; D-Fructose; GDP-mannose; Glycerone phosphate; D-Glyceraldehyde 3-phosphate; D-Mannose; (S)-Lactate; L-Sorbose; alpha-D-Glucose; D-Mannose 6-phosphate; GDP-L-fucose; D-Fructose 1,6-bisphosphate; Mannitol; (S)-Lactaldehyde; Mannan; L-Rhamnose; D-Glyceraldehyde; D-Mannose 1-phosphate; D-Mannitol 1-phosphate; beta-D-Fructose 2,6-bisphosphate; D-Sorbitol; L-Rhamnulose; GDP-D-mannuronate; L-Fucose; D-Fructose 1-phosphate; Sorbitol 6-phosphate; L-Fuculose 1-phosphate; L-Rhamnulose 1-phosphate; GDP-4-dehydro-6-deoxy-D-mannose; Fructan; D-Allose; L-Fuconate; L-Fuculose; (Alginate)n; L-Rhamnonate; L-Rhamnofuranose; 1,4-beta-D-Mannan; Sorbose 1-phosphate; D-Allose 6-phosphate; GDP-6-deoxy-D-talose; L-Fucose 1-phosphate; L-Rhamnono-1,4-lactone; GDP-6-deoxy-D-mannose; beta-D-Fructose 2-phosphate; 2-Dehydro-3-deoxy-L-fuconate; 2-Dehydro-3-deoxy-L-rhamnonate; (beta-D-Mannuronate)n; Oligouronide with 4-deoxy-alpha-L-erythro-hex-4-enopyranuronosyl group; ADP-mannose; 2-(alpha-D-Mannosyl)-3-phosphoglycerate; 2-O-(alpha-D-Mannosyl)-D-glycerate; L-Fucono-1,5-lactone; D-Allulose 6-phosphate; 2,4-Diketo-3-deoxy-L-fuconate; beta-L-Fucopyranose

This pathway is Fructose and mannose metabolism - Winmispira thermophila DSM 6192.
KEGG pathway sta00051
Class: Metabolism > Carbohydrate metabolism

## Modules complete in this genome
GDP-L-Fuc biosynthesis, GDP-Man => GDP-L-Fuc (M01016)

## Related pathways
Glycolysis / Gluconeogenesis; Galactose metabolism; Ascorbate and aldarate metabolism; Amino sugar and nucleotide sugar metabolism; Pyruvate metabolism
